Protoheme biosynthesis in Fusarium phyllophilum

Class: Porphyrin-containing compound metabolism. Proteins placed by automatic annotation (unreviewed entries).

Sub-pathway: protoheme from protoporphyrin-IX
Step 1 of 1: protoporphyrin ferrochelatase (EC 4.98.1.1). Genes: FPHYL_8419 (A0A8H5N7D2)
  heme b + 2 H(+) = protoporphyrin IX + Fe(2+) [RHEA:22584]
